AMP biosynthesis via de novo pathway in Micavibrio aeruginosavorus ARL-13

Class: Purine metabolism. Proteins placed by automatic annotation (unreviewed entries).

Sub-pathway: AMP from IMP
Step 1 of 2: adenylosuccinate synthase (EC 6.3.4.4). Genes: purA (MICA_524, G2KLN1)
  IMP + L-aspartate + GTP = N(6)-(1,2-dicarboxyethyl)-AMP + GDP + phosphate + 2 H(+) [RHEA:15753]
Step 2 of 2: adenylosuccinate lyase (EC 4.3.2.2). Genes: purB (MICA_1784, G2KSV0)
  (2S)-2-[5-amino-1-(5-phospho-beta-D-ribosyl)imidazole-4-carboxamido]succinate = 5-amino-1-(5-phospho-beta-D-ribosyl)imidazole-4-carboxamide + fumarate [RHEA:23920]
  N(6)-(1,2-dicarboxyethyl)-AMP = fumarate + AMP [RHEA:16853]
